Organism: Mus musculus (translated from human by orthology)
Evidence: text mining, prediction, high-throughput screens or automatic expansion of pathway diagrams; not curated as such by hand

Text-mined or predicted regulation:
- Transcription factors without a cited paper, each regulates transcription of [this gene product]: Cebpa, Fos, Stat1, Tal1 [PAZAR, DoRothEA confidence D]; Irf9, Tead2 [ReMap, DoRothEA confidence D]

Target: Tulp2
Identifier: P46686
Protein name: Tubby-related protein 2